# Amoebiasis - Sorex araneus (European shrew)
KEGG pathway sara05146
Organism: Sorex araneus (European shrew) (Eukaryotes > Animals > Mammals > Eulipotyphla)
Derived from the reference map by orthology, which does not show that the pathway is active here.
Class: Human Diseases > Infectious disease: parasitic

Interactions and regulation (reference wiring, genes placed by orthology)
- HSPB1 indirectly inhibits NFKB1/RELA.
- GNAQ group (GNAQ, GNA11, GNA14, GNA15) indirectly activates PLCB4 group (PLCB4, PLCB1, PLCB2, PLCB3).
- PLCB4 group activates PRKCA/PRKCB/PRKCG via Diacylglycerol.
- GNAL/101539470 [GNAS] indirectly activates ADCY1.
- IL1B activates IL1R1/IL1R2.
- IL1R1/IL1R2 indirectly activates NFKB1/RELA.
- The complex of CD14 + TLR2/TLR4 indirectly activates NFKB1/RELA.
- ITGB2/ITGAM activates PIK3R2 group (PIK3R2, PIK3R1, PIK3R3, PIK3CB, PIK3CD, PIK3CA).
- PIK3R2 group indirectly activates Hydrogen peroxide.
- PRDX1 inhibits Hydrogen peroxide.
- SERPINB10/SERPINB13/101537143 [SERPINB] inhibits CTSG.

Genes
- PIK3CB (101542917): phosphatidylinositol 4,5-bisphosphate 3-kinase catalytic subunit beta isoform isoform X1 [K00922; EC 2.7.1.153]
- PIK3CD (101548304): phosphatidylinositol 4,5-bisphosphate 3-kinase catalytic subunit delta isoform [K00922; EC 2.7.1.153]
- PIK3CA (101556597): phosphatidylinositol 4,5-bisphosphate 3-kinase catalytic subunit alpha isoform [K00922; EC 2.7.1.153]
- CTSG (101552187): cathepsin G [K01319; EC 3.4.21.20]
- ARG2 (101551844): arginase [K01476; EC 3.5.3.1]
- ARG1 (101557345): arginase [K01476; EC 3.5.3.1]
- CASP3 (101539340): caspase-3 [K02187; EC 3.4.22.56]
- NFKB1 (101549580): nuclear factor NF-kappa-B p105 subunit [K02580]
- PIK3R2 (101540938): phosphatidylinositol 3-kinase regulatory subunit beta [K02649]
- PIK3R1 (101541868): phosphatidylinositol 3-kinase regulatory subunit alpha isoform X1 [K02649]
- PIK3R3 (101547106): phosphatidylinositol 3-kinase regulatory subunit gamma isoform X1 [K02649]
- PRKCA (101551961): protein kinase C alpha type [K02677; EC 2.7.11.13]
- TNF (101558664): tumor necrosis factor [K03156]
- C8A (101549815): complement component C8 alpha chain [K03997]
- C8B (101549550): complement component C8 beta chain [K03998]
- C8G (101538914): complement component C8 gamma chain [K03999]
- C9 (101543016): LOW QUALITY PROTEIN: complement component C9 [K04000]
- PRKACB (101539926): cAMP-dependent protein kinase catalytic subunit beta isoform X1 [K04345; EC 2.7.11.11]
- 101546696: protein kinase A [K04345; EC 2.7.11.11]
- 101554719: protein kinase A [K04345; EC 2.7.11.11]
- PRKACA (101555578): cAMP-dependent protein kinase catalytic subunit alpha isoform X1 [K04345; EC 2.7.11.11]
- IL1R1 (101537237): interleukin-1 receptor type 1 [K04386]
- IL1R2 (101536971): interleukin-1 receptor type 2 [K04387]
- CD14 (101551488): monocyte differentiation antigen CD14 [K04391]
- HSPB1 (101545629): heat shock protein beta-1 [K04455]
- IL1B (101550075): interleukin-1 beta [K04519]
- 101539470: guanine nucleotide-binding protein G(s) subunit alpha isoform X1 [K04632]
- GNAL (101538288): guanine nucleotide-binding protein G(olf) subunit alpha [K04633]
- GNAQ (101557809): guanine nucleotide-binding protein G(q) subunit alpha [K04634]
- GNA11 (101544809): guanine nucleotide-binding protein subunit alpha-11 isoform X1 [K04635]
- GNA14 (101557538): guanine nucleotide-binding protein subunit alpha-14 [K04636]
- GNA15 (101545077): guanine nucleotide-binding protein subunit alpha-15 [K04637]
- IFNG (101540972): interferon gamma [K04687]
- RELA (101543163): transcription factor p65 [K04735]
- IL6 (101540363): interleukin-6 [K05405]
- IL12A (101539403): interleukin-12 subunit alpha [K05406]
- IL12B (101542768): interleukin-12 subunit beta [K05425]
- CSF2 (101537997): granulocyte-macrophage colony-stimulating factor [K05427]
- IL10 (101541610): interleukin-10 [K05443]
- 101544994: C-X-C motif chemokine 1/2/3 [K05505]
- 101545791: C-X-C motif chemokine 1/2/3 [K05505]
- LAMC1 (101547700): laminin, gamma 1 [K05635]
- LAMB1 (101537613): laminin subunit beta-1 [K05636]
- LAMA1 (101537837): laminin subunit alpha-1 [K05637]
- LAMA2 (101555992): laminin subunit alpha-2 [K05637]
- ACTN4 (101549420): LOW QUALITY PROTEIN: alpha-actinin-4 [K05699]
- ACTN1 (101549558): alpha-actinin-1 isoform X2 [K05699]
- VCL (101555310): LOW QUALITY PROTEIN: vinculin [K05700]
- FN1 (101549777): fibronectin [K05717]
- PTK2 (101540332): focal adhesion kinase 1 [K05725; EC 2.7.10.2]
- PLCB4 (101546811): 1-phosphatidylinositol 4,5-bisphosphate phosphodiesterase beta-4 isoform X1 [K05858; EC 3.1.4.11]
- PLCB1 (101547690): 1-phosphatidylinositol 4,5-bisphosphate phosphodiesterase beta-1 isoform X1 [K05858; EC 3.1.4.11]
- PLCB2 (101551223): 1-phosphatidylinositol 4,5-bisphosphate phosphodiesterase beta-2 [K05858; EC 3.1.4.11]
- PLCB3 (101559179): 1-phosphatidylinositol 4,5-bisphosphate phosphodiesterase beta-3 [K05858; EC 3.1.4.11]
- COL1A2 (101537258): collagen alpha-2(I) chain [K06236]
- COL1A1 (101547414): collagen alpha-1(I) chain [K06236]
- COL4A5 (101540808): collagen alpha-5(IV) chain [K06237]
- COL4A6 (101541335): collagen alpha-6(IV) chain [K06237]
- COL4A4 (101543125): collagen alpha-4(IV) chain [K06237]
- COL4A3 (101543392): collagen alpha-3(IV) chain [K06237]
- COL4A2 (101551980): collagen alpha-2(IV) chain [K06237]
- COL4A1 (101552244): collagen alpha-1(IV) chain [K06237]
- LAMA3 (101543985): laminin subunit alpha-3 [K06240]
- LAMA5 (101550991): laminin subunit alpha-5 [K06240]
- LAMA4 (101537541): laminin subunit alpha-4 [K06241]
- LAMB2 (101537850): laminin subunit beta-2 [K06243]
- LAMB3 (101551415): laminin subunit beta-3 [K06244]
- LAMB4 (101559369): laminin subunit beta-4 [K06245]
- LAMC3 (101538549): laminin subunit gamma-3 [K06247]
- CD1E (101541353): LOW QUALITY PROTEIN: T-cell surface glycoprotein CD1e, membrane-associated [K06448]
- CD1D (101558382): antigen-presenting glycoprotein CD1d [K06448]
- ITGAM (101550876): integrin alpha-M [K06461]
- ITGB2 (101539217): integrin beta-2 [K06464]
- 101546778: LOW QUALITY PROTEIN: putative V-set and immunoglobulin domain-containing-like protein IGHV4OR15-8 [K06856]
- 101553484: LOW QUALITY PROTEIN: uncharacterized protein LOC101553484 [K06856]
- 101557492: uncharacterized protein LOC101557492 [K06856]
- RAB5A (101546359): ras-related protein Rab-5A isoform X1 [K07887]
- RAB5B (101544573): ras-related protein Rab-5B isoform X1 [K07888]
- RAB5C (101551386): ras-related protein Rab-5C isoform X1 [K07889]
- RAB7A (101539169): ras-related protein Rab-7a [K07897; EC 3.6.5.2]
- RAB7B (101543307): ras-related protein Rab-7b [K07898]
- ADCY1 (101557843): adenylate cyclase type 1 [K08041; EC 4.6.1.1]
- CXCL8 (101559441): interleukin-8 [K10030]
- TLR2 (101542483): toll-like receptor 2 [K10159]
- TLR4 (101548691): toll-like receptor 4 [K10160]
- MUC2 (101548196): mucin-2 [K10955]
- NOS2 (101548820): nitric oxide synthase, inducible [K13241; EC 1.14.13.39]
- PRDX1 (101550050): LOW QUALITY PROTEIN: peroxiredoxin-1-like [K13279; EC 1.11.1.24]
- PRDX1 (101552265): peroxiredoxin-1 [K13279; EC 1.11.1.24]
- TGFB1 (101551346): transforming growth factor beta-1 [K13375]
- TGFB2 (101549205): transforming growth factor beta-2 isoform X1 [K13376]
- TGFB3 (101546290): transforming growth factor beta-3 [K13377]
- 101537143: serpin B [K13963]
- SERPINB10 (101546942): serpin B10 [K13963]
- SERPINB13 (101548186): serpin B13 isoform X3 [K13963]
- PRKCB (101547658): protein kinase C beta type isoform X2 [K19662; EC 2.7.11.13]
- PRKCG (101539279): protein kinase C gamma type isoform X1 [K19663; EC 2.7.11.13]
- COL3A1 (101551617): collagen alpha-1(III) chain [K19720]
